Organism: Homo sapiens

Predicted complexes listed under this subunit:
1. [this subunit], PDCD4 [hu.MAP2]

Subunit: CAPRIN1